A KEGG organism pathway
Organism: Bartonella machadoae (Prokaryotes > Bacteria > Alphaproteobacteria > Bartonella)
Derived from the reference map by orthology, which does not show that the pathway is active here.

Reaction sequence 1
1) Glycerone phosphate <=> D-Glyceraldehyde 3-phosphate. D-Glyceraldehyde 3-phosphate <=> Glycerone phosphate (R01015, EC 5.3.1.1). Catalysed by triosephosphate isomerase (TIM): tpiA (LNM86_02075).
2) D-Glyceraldehyde 3-phosphate <=> 3-Phospho-D-glyceroyl phosphate. D-Glyceraldehyde 3-phosphate + Orthophosphate + NAD+ <=> 3-Phospho-D-glyceroyl phosphate + NADH + H+ (R01061, EC 1.2.1.12). Catalysed by glyceraldehyde 3-phosphate dehydrogenase (phosphorylating): gap (LNM86_10785).
3) 3-Phospho-D-glyceroyl phosphate <=> 3-Phospho-D-glycerate. ATP + 3-Phospho-D-glycerate <=> ADP + 3-Phospho-D-glyceroyl phosphate (R01512, EC 2.7.2.3). Catalysed by phosphoglycerate kinase: LNM86_10780.
4) 3-Phospho-D-glycerate <=> 2-Phospho-D-glycerate. 2-Phospho-D-glycerate <=> 3-Phospho-D-glycerate (R01518, EC 5.4.2.11). Catalysed by 2,3-bisphosphoglycerate-dependent phosphoglycerate mutase: LNM86_03960.
5) 2-Phospho-D-glycerate <=> Phosphoenolpyruvate. 2-Phospho-D-glycerate <=> Phosphoenolpyruvate + H2O (R00658, EC 4.2.1.11). Catalysed by enolase 1/2/3: eno (LNM86_02095).
6) Phosphoenolpyruvate => Pyruvate. ATP + Pyruvate <=> ADP + Phosphoenolpyruvate (R00200, EC 2.7.1.40). Catalysed by pyruvate kinase: pyk (LNM86_10820).

Reaction sequence 2
1) Pyruvate + Thiamin diphosphate => 2-(alpha-Hydroxyethyl)thiamine diphosphate. Pyruvate + Thiamin diphosphate <=> 2-(alpha-Hydroxyethyl)thiamine diphosphate + CO2 (R00014, EC 1.2.4.1). Catalysed by pyruvate dehydrogenase E1 component subunit alpha: pdhA (LNM86_02115); pyruvate dehydrogenase E1 component subunit beta: LNM86_02120.
2) 2-(alpha-Hydroxyethyl)thiamine diphosphate + Enzyme N6-(lipoyl)lysine <=> [Dihydrolipoyllysine-residue acetyltransferase] S-acetyldihydrolipoyllysine + Thiamin diphosphate (R03270, EC 1.2.4.1). Catalysed by pyruvate dehydrogenase E1 component subunit alpha: pdhA; pyruvate dehydrogenase E1 component subunit beta: LNM86_02120.
3) [Dihydrolipoyllysine-residue acetyltransferase] S-acetyldihydrolipoyllysine <=> Acetyl-CoA + Enzyme N6-(dihydrolipoyl)lysine. Acetyl-CoA + Enzyme N6-(dihydrolipoyl)lysine <=> CoA + [Dihydrolipoyllysine-residue acetyltransferase] S-acetyldihydrolipoyllysine (R02569, EC 2.3.1.12). Catalysed by pyruvate dehydrogenase E2 component (dihydrolipoyllysine-residue acetyltransferase): LNM86_02125.
Alternative to steps 1-3: Pyruvate => Acetyl-CoA. Pyruvate + CoA + NAD+ <=> Acetyl-CoA + CO2 + NADH + H+ (R00209, EC 1.2.1.104). Catalysed by pyruvate dehydrogenase E1 component subunit alpha: pdhA; pyruvate dehydrogenase E1 component subunit beta: LNM86_02120; dihydrolipoyl dehydrogenase: lpdA (LNM86_02130), lpdA (LNM86_11970); pyruvate dehydrogenase E2 component (dihydrolipoyllysine-residue acetyltransferase): LNM86_02125.
4) Enzyme N6-(dihydrolipoyl)lysine <=> Enzyme N6-(lipoyl)lysine. Enzyme N6-(dihydrolipoyl)lysine + NAD+ <=> Enzyme N6-(lipoyl)lysine + NADH + H+ (R07618, EC 1.8.1.4). Catalysed by dihydrolipoyl dehydrogenase: lpdA.

Reaction sequence 3 (genes listed for only part of it)
1) alpha-D-Glucose => alpha-D-Glucose 6-phosphate. Reaction R01786 or R02189 or R09085. No gene is listed for this step.
2) alpha-D-Glucose 6-phosphate <=> D-Fructose 6-phosphate (R13199, EC 5.3.1.9). Catalysed by glucose-6-phosphate isomerase: pgi (LNM86_00110).
3) D-Fructose 6-phosphate => D-Fructose 1,6-bisphosphate. Reaction R00756 or R05805. No gene is listed for this step.
4) D-Fructose 1,6-bisphosphate <=> Glycerone phosphate + D-Glyceraldehyde 3-phosphate (R01068, EC 4.1.2.13). Catalysed by fructose-bisphosphate aldolase, class I: LNM86_10775.
5) Glycerone phosphate <=> D-Glyceraldehyde 3-phosphate. Reaction R01015 (tpiA), as in step 1 of reaction sequence 1.
6) D-Glyceraldehyde 3-phosphate <=> 3-Phospho-D-glyceroyl phosphate. Reaction R01061 (gap), as in step 2 of reaction sequence 1.
7) 3-Phospho-D-glyceroyl phosphate <=> 3-Phospho-D-glycerate. Reaction R01512 (LNM86_10780), as in step 3 of reaction sequence 1.
8) 3-Phospho-D-glycerate <=> 2-Phospho-D-glycerate. Reaction R01518 (LNM86_03960), as in step 4 of reaction sequence 1.
9) 2-Phospho-D-glycerate <=> Phosphoenolpyruvate. Reaction R00658 (eno), as in step 5 of reaction sequence 1.
10) Phosphoenolpyruvate => Pyruvate. Reaction R00200 (pyk), as in step 6 of reaction sequence 1.

Further reactions
D-Fructose 1,6-bisphosphate => D-Fructose 6-phosphate. D-Fructose 1,6-bisphosphate + H2O <=> D-Fructose 6-phosphate + Orthophosphate (R00762, EC 3.1.3.11). Catalysed by fructose-1,6-bisphosphatase II / sedoheptulose-1,7-bisphosphatase: glpX (LNM86_05070).
alpha-D-Glucose 6-phosphate <=> beta-D-Glucose 6-phosphate (R02739, EC 5.3.1.9). Catalysed by glucose-6-phosphate isomerase: pgi.
alpha-D-Glucose 6-phosphate <=> beta-D-Fructose 6-phosphate (R02740, EC 5.3.1.9). Catalysed by glucose-6-phosphate isomerase: pgi.
Pyruvate <=> Phosphoenolpyruvate. ATP + Pyruvate + Orthophosphate <=> AMP + Phosphoenolpyruvate + Diphosphate (R00206, EC 2.7.9.1). Catalysed by pyruvate, orthophosphate dikinase: ppdK (LNM86_03295).
Acetaldehyde <=> Acetate. Acetaldehyde + NAD+ + H2O <=> Acetate + NADH + H+ (R00710, EC 1.2.1.3). Catalysed by aldehyde dehydrogenase (NAD+): LNM86_01865.
D-Glucose 1-phosphate <=> alpha-D-Glucose 6-phosphate (R00959, EC 5.4.2.2). Catalysed by phosphoglucomutase: LNM86_09310.

Name of this pathway: Glycolysis / Gluconeogenesis - Bartonella machadoae
KEGG pathway bmac00010
Class: Metabolism > Carbohydrate metabolism

Modules complete in this genome
Glycolysis, core module involving three-carbon compounds (M00002)
Pyruvate oxidation, pyruvate => acetyl-CoA (M00307)
